# Phenylalanine, tyrosine and tryptophan biosynthesis - Paraburkholderia sprentiae
KEGG pathway pspw00400
Organism: Paraburkholderia sprentiae (Prokaryotes > Bacteria > Betaproteobacteria > Paraburkholderia)
Derived from the reference map by orthology, which does not show that the pathway is active here.
Class: Metabolism > Amino acid metabolism

Tryptophan biosynthesis, chorismate => tryptophan (module M00023, complete in this genome):
1. Chorismate => Anthranilate. Chorismate + Ammonia <=> Anthranilate + Pyruvate + H2O (R00985, EC 4.1.3.27). Catalysed by anthranilate synthase component I: trpE (BJG93_14850); anthranilate synthase component II: BJG93_14715. Alternatively: Chorismate + L-Glutamine <=> Anthranilate + Pyruvate + L-Glutamate (R00986, EC 4.1.3.27). Catalysed by anthranilate synthase component I: trpE; anthranilate synthase component II: BJG93_14715.
2. Anthranilate <=> N-(5-Phospho-D-ribosyl)anthranilate. N-(5-Phospho-D-ribosyl)anthranilate + Diphosphate <=> Anthranilate + 5-Phospho-alpha-D-ribose 1-diphosphate (R01073, EC 2.4.2.18). Catalysed by anthranilate phosphoribosyltransferase: trpD (BJG93_14710).
3. N-(5-Phospho-D-ribosyl)anthranilate <=> 1-(2-Carboxyphenylamino)-1-deoxy-D-ribulose 5-phosphate (R03509, EC 5.3.1.24). Catalysed by phosphoribosylanthranilate isomerase: BJG93_21005.
4. 1-(2-Carboxyphenylamino)-1-deoxy-D-ribulose 5-phosphate <=> Indoleglycerol phosphate. 1-(2-Carboxyphenylamino)-1-deoxy-D-ribulose 5-phosphate <=> Indoleglycerol phosphate + CO2 + H2O (R03508, EC 4.1.1.48). Catalysed by indole-3-glycerol phosphate synthase: trpC (BJG93_14705).
5. Indoleglycerol phosphate <=> L-Tryptophan. L-Serine + Indoleglycerol phosphate <=> L-Tryptophan + D-Glyceraldehyde 3-phosphate + H2O (R02722, EC 4.2.1.20). Catalysed by tryptophan synthase alpha chain: trpA (BJG93_20990); tryptophan synthase beta chain: trpB (BJG93_21000).

Phenylalanine biosynthesis, chorismate => phenylpyruvate => phenylalanine (module M00024, complete in this genome):
1. Chorismate <=> Prephenate (R01715, EC 5.4.99.5). Catalysed by chorismate mutase: BJG93_00880; chorismate mutase / prephenate dehydratase: pheA (BJG93_01160).
2. Prephenate => Phenylpyruvate. Prephenate <=> Phenylpyruvate + H2O + CO2 (R01373, EC 4.2.1.51, 4.2.1.91). Catalysed by cyclohexadienyl dehydratase: BJG93_13020; chorismate mutase / prephenate dehydratase: pheA.
3. Phenylpyruvate <=> L-Phenylalanine. L-Phenylalanine + 2-Oxoglutarate <=> Phenylpyruvate + L-Glutamate (R00694, EC 2.6.1.57, 2.6.1.9). Catalysed by histidinol-phosphate aminotransferase: hisC (BJG93_14415), hisC (BJG93_01165), hisC (BJG93_11080); aromatic-amino-acid transaminase: BJG93_26265, BJG93_07610.

Shikimate pathway, phosphoenolpyruvate + erythrose-4P => chorismate (module M00022, partly present):
1. Phosphoenolpyruvate + D-Erythrose 4-phosphate => 2-Dehydro-3-deoxy-D-arabino-heptonate 7-phosphate. Phosphoenolpyruvate + D-Erythrose 4-phosphate + H2O <=> 2-Dehydro-3-deoxy-D-arabino-heptonate 7-phosphate + Orthophosphate (R01826, EC 2.5.1.54). Catalysed by 3-deoxy-7-phosphoheptulonate synthase: BJG93_24650, aroG (BJG93_10430).
2. 2-Dehydro-3-deoxy-D-arabino-heptonate 7-phosphate => 3-Dehydroquinate. 2-Dehydro-3-deoxy-D-arabino-heptonate 7-phosphate <=> 3-Dehydroquinate + Orthophosphate (R03083, EC 4.2.3.4). Catalysed by 3-dehydroquinate synthase: aroB (BJG93_14245).
3. 3-Dehydroquinate <=> 3-Dehydroshikimate. 3-Dehydroquinate <=> 3-Dehydroshikimate + H2O (R03084, EC 4.2.1.10). Catalysed by 3-dehydroquinate dehydratase II: aroQ (BJG93_24230), BJG93_21340, aroQ (BJG93_15230).
4. 3-Dehydroshikimate <=> Shikimate. Shikimate + NADP+ <=> 3-Dehydroshikimate + NADPH + H+ (R02413, EC 1.1.1.25). Catalysed by shikimate dehydrogenase: aroE (BJG93_15260).
5. Shikimate => Shikimate 3-phosphate. ATP + Shikimate <=> ADP + Shikimate 3-phosphate (R02412, EC 2.7.1.71). Catalysed by shikimate kinase: BJG93_14240.
6. Shikimate 3-phosphate <=> 5-O-(1-Carboxyvinyl)-3-phosphoshikimate. Reaction R03460. No gene is listed for this step.
7. 5-O-(1-Carboxyvinyl)-3-phosphoshikimate => Chorismate. 5-O-(1-Carboxyvinyl)-3-phosphoshikimate <=> Chorismate + Orthophosphate (R01714, EC 4.2.3.5). Catalysed by chorismate synthase: aroC (BJG93_02315).

Further reactions:
* 3-(4-Hydroxyphenyl)pyruvate <=> L-Tyrosine. L-Tyrosine + 2-Oxoglutarate <=> 3-(4-Hydroxyphenyl)pyruvate + L-Glutamate (R00734, EC 2.6.1.57, 2.6.1.9). Catalysed by histidinol-phosphate aminotransferase: hisC; aromatic-amino-acid transaminase: BJG93_26265, BJG93_07610.
* Prephenate => L-Arogenate. Oxaloacetate + L-Arogenate <=> L-Aspartate + Prephenate (R01731, EC 2.6.1.57). Catalysed by aromatic-amino-acid transaminase: BJG93_26265, BJG93_07610.
* L-Arogenate => L-Phenylalanine. L-Arogenate <=> L-Phenylalanine + H2O + CO2 (R00691, EC 4.2.1.51, 4.2.1.91). Catalysed by cyclohexadienyl dehydratase: BJG93_13020; chorismate mutase / prephenate dehydratase: pheA.
* 3-Dehydroshikimate => 3,4-Dihydroxybenzoate. 3-Dehydroshikimate <=> 3,4-Dihydroxybenzoate + H2O (R01627, EC 4.2.1.118). Catalysed by 3-dehydroshikimate dehydratase: BJG93_24225.
* Shikimate <=> 3-Dehydroshikimate. Shikimate + NAD+ <=> 3-Dehydroshikimate + NADH + H+ (R06847, EC 1.1.1.24). Catalysed by quinate/shikimate dehydrogenase (NAD+): BJG93_24235.
* Indoleglycerol phosphate <=> Indole. Indoleglycerol phosphate <=> Indole + D-Glyceraldehyde 3-phosphate (R02340, EC 4.2.1.20). Catalysed by tryptophan synthase alpha chain: trpA; tryptophan synthase beta chain: trpB.
* Indole => L-Tryptophan. L-Serine + Indole <=> L-Tryptophan + H2O (R00674, EC 4.2.1.20). Catalysed by tryptophan synthase alpha chain: trpA; tryptophan synthase beta chain: trpB.
* Quinate <=> 3-Dehydroquinate. Quinate + NAD+ <=> 3-Dehydroquinate + NADH + H+ (R01872, EC 1.1.1.24). Catalysed by quinate/shikimate dehydrogenase (NAD+): BJG93_24235.

Modules complete in this genome:
* Tryptophan biosynthesis, chorismate => tryptophan (M00023)
* Phenylalanine biosynthesis, chorismate => phenylpyruvate => phenylalanine (M00024)
